Hydrogen sulfide biosynthesis in Clostridium pasteurianum DSM 525 = ATCC 6013

Class: Sulfur metabolism. Proteins placed by automatic annotation (unreviewed entries).

Sub-pathway: sulfite from sulfate
Step 2 of 3: adenylyl-sulfate kinase (EC 2.7.1.25). Genes: cysC (CLPA_c35270, A0A0H3J8N4)
  adenosine 5'-phosphosulfate + ATP = 3'-phosphoadenylyl sulfate + ADP + H(+) [RHEA:24152]
